L-phenylalanine degradation in Grosmannia clavigera kw1407

Class: Amino-acid degradation. Proteins placed by automatic annotation (unreviewed entries).

Sub-pathway: acetoacetate and fumarate from L-phenylalanine
Step 6 of 6: fumarylacetoacetase (EC 3.7.1.2). Genes: CMQ_3298 (F0X9S7), CMQ_272 (F0XQY3)
  4-fumarylacetoacetate + H2O = acetoacetate + fumarate + H(+) [RHEA:10244]

Not placed at a step:
Other members. Genes: CMQ_445 (F0XE34), CMQ_7717 (F0XQF8), CMQ_21 (F0XQY5), CMQ_4404 (F0XTI7)
